Organism: Pseudoalteromonas phenolica. Proteins placed by automatic annotation (unreviewed entries).

Sub-pathway: 7,8-dihydroneopterin triphosphate from GTP
Step 1 of 1: GTP cyclohydrolase I (EC 3.5.4.16). Genes: folE (PP2015_39, A0A0S2JX27), folE2 (PP2015_1170, A0A0S2K081), folE2 (PP2015_2759, A0A0S2K5A2)
  GTP + H2O = 7,8-dihydroneopterin 3'-triphosphate + formate + H(+) [RHEA:17473]

Pathway: 7,8-dihydroneopterin triphosphate biosynthesis (cofactor biosynthesis) in Pseudoalteromonas phenolica.
